A KEGG organism pathway
Organism: Stutzerimonas decontaminans (Prokaryotes > Bacteria > other Gammaproteobacteria > Stutzerimonas)
Derived from the reference map by orthology, which does not show that the pathway is active here.

## Interactions and regulation (reference wiring, genes placed by orthology)
UIB01_03185 [nalD] represses expression of UIB01_01535 [acrA]/UIB01_05375 [acrA]/UIB01_22370 [acrA], UIB01_01540 [acrB]/UIB01_05370 [acrB]/UIB01_22365 [acrB] and UIB01_01545 [oprM]/UIB01_11070 [oprM]/UIB01_22360 [oprM].
UIB01_07535 [oxa] inhibits beta-Lactam antibiotics.
beta-Lactam antibiotics inhibits UIB01_18820 [mrcA], UIB01_02315 [mrdA], UIB01_04850 [ftsI] and the complex of UIB01_01540 [acrB]/UIB01_05370 [acrB]/UIB01_22365 [acrB] + UIB01_01535 [acrA]/UIB01_05375 [acrA]/UIB01_22370 [acrA] + UIB01_02130 [tolC] group (UIB01_02130 [tolC], UIB01_20575 [tolC], UIB01_01545 [oprM], UIB01_11070 [oprM], UIB01_22360 [oprM]).
beta-Lactam antibiotics indirectly activates UIB01_05325 [ampG].
UIB01_05325 [ampG] indirectly activates UIB01_13370 [nagZ].
UIB01_04115 [penP]/UIB01_04120 [penP] inhibits beta-Lactam antibiotics.

## Genes
UIB01_05325: permease [K08218]
UIB01_13370: beta-hexosaminidase [K01207; EC 3.2.1.52]
UIB01_04115: beta-lactamase [K17836; EC 3.5.2.6]
UIB01_04120: beta-lactamase [K17836; EC 3.5.2.6]
UIB01_03185: TetR family transcriptional regulator [K18135]
UIB01_01535: antibiotic transporter [K03585]
UIB01_05375: RND transporter [K03585]
UIB01_22370: antibiotic transporter [K03585]
UIB01_01540: multidrug transporter [K18138]
UIB01_05370: acriflavine resistance protein B [K18138]
UIB01_22365: multidrug transporter [K18138]
UIB01_01545: multidrug transporter [K18139]
UIB01_11070: RND transporter [K18139]
UIB01_22360: multidrug transporter [K18139]
UIB01_02130: channel protein TolC [K12340]
UIB01_20575: channel protein TolC [K12340]
UIB01_18820: peptidase [K05366; EC 2.4.99.28, 3.4.16.4]
UIB01_02315: penicillin-binding protein 2 [K05515; EC 3.4.16.4]
UIB01_04850: cell division protein [K03587; EC 3.4.16.4]
UIB01_07535: beta-lactamase [K17838; EC 3.5.2.6]

This pathway is beta-Lactam resistance - Stutzerimonas decontaminans.
KEGG pathway pstu01501
Class: Human Diseases > Drug resistance: antimicrobial
